Pathway: Streptomycin biosynthesis - Candidatus Desulfobacillus denitrificans
KEGG pathway ddz00521
Organism: Candidatus Desulfobacillus denitrificans (Prokaryotes > Bacteria > Betaproteobacteria > Desulfobacillus)
Genes are placed on KEGG's reference pathway by orthology. The organism may not use every step.
Class: Metabolism > Biosynthesis of other secondary metabolites

[dTDP-L-Rha biosynthesis, Glc-1P => dTDP-L-Rha (module M00793, complete in this genome)]
1) D-Glucose 1-phosphate => dTDP-glucose. dTTP + D-Glucose 1-phosphate <=> Diphosphate + dTDP-glucose (R02328, EC 2.7.7.24). Catalysed by glucose-1-phosphate thymidylyltransferase: DSYM_01380.
2) dTDP-glucose => dTDP-4-oxo-6-deoxy-D-glucose. dTDP-glucose <=> dTDP-4-oxo-6-deoxy-D-glucose + H2O (R06513, EC 4.2.1.46). Catalysed by dTDP-glucose 4,6-dehydratase: DSYM_01370.
3) dTDP-4-oxo-6-deoxy-D-glucose <=> dTDP-4-dehydro-beta-L-rhamnose (R06514, EC 5.1.3.13). Catalysed by dTDP-4-dehydrorhamnose 3,5-epimerase: DSYM_01350, DSYM_02590.
4) dTDP-4-dehydro-beta-L-rhamnose => dTDP-L-rhamnose. dTDP-L-rhamnose + NADP+ <=> dTDP-4-dehydro-beta-L-rhamnose + NADPH + H+ (R02777, EC 1.1.1.133). Catalysed by dTDP-4-dehydrorhamnose reductase: DSYM_01360.

[Further reactions]
  D-Glucose 1-phosphate <=> D-Glucose 6-phosphate (R08639, EC 5.4.2.2). Catalysed by phosphomannomutase / phosphoglucomutase: DSYM_08790.
  1D-myo-Inositol 3-phosphate => myo-Inositol. 1D-myo-Inositol 3-phosphate + H2O <=> myo-Inositol + Orthophosphate (R01187, EC 3.1.3.25). Catalysed by myo-inositol-1(or 4)-monophosphatase: DSYM_14830, DSYM_24880.
  D-Glucose => D-Glucose 6-phosphate. ATP + D-Glucose <=> ADP + D-Glucose 6-phosphate (R00299, EC 2.7.1.2). Catalysed by glucokinase: DSYM_04450.

[Modules complete in this genome]
  dTDP-L-Rha biosynthesis, Glc-1P => dTDP-L-Rha (M00793)
